Carbon fixation in photosynthetic organisms - Pseudomonas thivervalensis
KEGG pathway pthv00710
Organism: Pseudomonas thivervalensis (Prokaryotes > Bacteria > other Gammaproteobacteria > Pseudomonas)
The steps and any description are KEGG's general ones. This genome's genes are matched to them by orthology.
Only part of this genome's gene assignments is listed here.
Class: Metabolism > Energy metabolism

Reductive pentose phosphate cycle (Calvin cycle) (module M00165, partly present)
1. CO2 + D-Ribulose 1,5-bisphosphate => 3-Phospho-D-glycerate. Reaction R00024.
2. 3-Phospho-D-glycerate => 3-Phospho-D-glyceroyl phosphate. ATP + 3-Phospho-D-glycerate <=> ADP + 3-Phospho-D-glyceroyl phosphate (R01512, EC 2.7.2.3). Catalysed by phosphoglycerate kinase: pgk (CE140_26355).
3. 3-Phospho-D-glyceroyl phosphate => D-Glyceraldehyde 3-phosphate. D-Glyceraldehyde 3-phosphate + Orthophosphate + NAD+ <=> 3-Phospho-D-glyceroyl phosphate + NADH + H+ (R01061, EC 1.2.1.12). Catalysed by glyceraldehyde 3-phosphate dehydrogenase (phosphorylating): gap (CE140_10495), gap (CE140_13420).
4. D-Glyceraldehyde 3-phosphate <=> Glycerone phosphate (R01015, EC 5.3.1.1). Catalysed by triosephosphate isomerase (TIM): CE140_15570.
5. D-Glyceraldehyde 3-phosphate + Glycerone phosphate => D-Fructose 1,6-bisphosphate. D-Fructose 1,6-bisphosphate <=> Glycerone phosphate + D-Glyceraldehyde 3-phosphate (R01068, EC 4.1.2.13). Catalysed by fructose-bisphosphate aldolase, class II: fba (CE140_26340).
6. D-Fructose 1,6-bisphosphate => D-Fructose 6-phosphate. D-Fructose 1,6-bisphosphate + H2O <=> D-Fructose 6-phosphate + Orthophosphate (R00762, EC 3.1.3.11). Catalysed by fructose-1,6-bisphosphatase I: CE140_17790.
7. D-Fructose 6-phosphate + D-Glyceraldehyde 3-phosphate <=> D-Erythrose 4-phosphate + D-Xylulose 5-phosphate (R01067, EC 2.2.1.1). Catalysed by transketolase: tkt (CE140_26365).
8. D-Erythrose 4-phosphate + Glycerone phosphate => Sedoheptulose 1,7-bisphosphate. Sedoheptulose 1,7-bisphosphate <=> Glycerone phosphate + D-Erythrose 4-phosphate (R01829, EC 4.1.2.13). Catalysed by fructose-bisphosphate aldolase, class II: fba.
9. From the product of step 7: D-Erythrose 4-phosphate + D-Fructose 6-phosphate => Sedoheptulose 7-phosphate + D-Glyceraldehyde 3-phosphate. Sedoheptulose 7-phosphate + D-Glyceraldehyde 3-phosphate <=> D-Erythrose 4-phosphate + D-Fructose 6-phosphate (R08575, EC 2.2.1.2). Catalysed by transaldolase: tal (CE140_10405).
10. From the product of step 8: Sedoheptulose 1,7-bisphosphate => Sedoheptulose 7-phosphate. Reaction R01845.
11. Sedoheptulose 7-phosphate + D-Glyceraldehyde 3-phosphate <=> D-Ribose 5-phosphate + D-Xylulose 5-phosphate (R01641, EC 2.2.1.1). Catalysed by transketolase: tkt.
12. D-Ribose 5-phosphate => D-Ribulose 5-phosphate. Reaction R01056.
13. From the product of step 11: D-Xylulose 5-phosphate => D-Ribulose 5-phosphate. Reaction R01529.
14. D-Ribulose 5-phosphate => D-Ribulose 1,5-bisphosphate. Reaction R01523.
